Organism: Kribbella antibiotica. Proteins placed by automatic annotation (unreviewed entries).

Sub-pathway: chorismate from D-erythrose 4-phosphate and phosphoenolpyruvate
Step 1 of 7: 3-deoxy-7-phosphoheptulonate synthase (EC 2.5.1.54). Genes: E1263_28460 (A0A4R4Z4P2), E1263_19150 (A0A4R4ZIZ6), E1263_03020 (A0A4R4ZUA6)
  D-erythrose 4-phosphate + phosphoenolpyruvate + H2O = 7-phospho-2-dehydro-3-deoxy-D-arabino-heptonate + phosphate [RHEA:14717]
Step 2 of 7: 3-dehydroquinate synthase (EC 4.2.3.4). Genes: aroB (E1263_08390, A0A4R4ZR20)
  7-phospho-2-dehydro-3-deoxy-D-arabino-heptonate = 3-dehydroquinate + phosphate [RHEA:21968]
Step 3 of 7: 3-dehydroquinate dehydratase (EC 4.2.1.10). Genes: aroQ (E1263_08405, A0A4R4ZQG4)
  3-dehydroquinate = 3-dehydroshikimate + H2O [RHEA:21096]
Step 5 of 7: shikimate kinase (EC 2.7.1.71). Genes: aroK (E1263_08385, A0A4R4ZSV7)
  shikimate + ATP = 3-phosphoshikimate + ADP + H(+) [RHEA:13121]
Step 6 of 7: 3-phosphoshikimate 1-carboxyvinyltransferase (EC 2.5.1.19). Genes: aroA (E1263_19720, A0A4R4ZI38)
  3-phosphoshikimate + phosphoenolpyruvate = 5-O-(1-carboxyvinyl)-3-phosphoshikimate + phosphate [RHEA:21256]
Step 7 of 7: chorismate synthase (EC 4.2.3.5). Genes: aroC (E1263_08380, A0A4R4ZQH3)
  5-O-(1-carboxyvinyl)-3-phosphoshikimate = chorismate + phosphate [RHEA:21020]

Pathway: chorismate biosynthesis (metabolic intermediate biosynthesis) in Kribbella antibiotica.
